Glutathione metabolism in Neisseria brasiliensis
Subsystem of 2666100.4 (emmamglass/ProbioticsAndWomensHealth), a genome-scale metabolic model of Neisseria brasiliensis. It holds 10 reactions and 11 genes.
The model file names no subsystems; reactions are grouped by the subsystem or pathway that their identifiers have in BiGG, VMH, KEGG or MetaCyc, so a group may be only a fragment of its pathway.
Gene identifiers with a prefix, such as nbl:GJV52_11955, appear to be sequence matches in KEGG and can belong to other species.

1. S-adenosylmethioninamine:cadaverine 3-aminopropyltransferase, EC 2.5.1.16
   Cadaverine + S-Adenosylmethioninamine <=> Aminopropylcadaverine + H+ + 5-Methylthioadenosine  (cytosol)
   Genes: nbl:GJV52_11955 or nbl:GJV52_11910

2. Isocitrate Dehydrogenase (Nadp+), EC 1.1.1.42
   NADP + Isocitrate => NADPH + CO2 + 2-Oxoglutarate  (cytosol)
   Genes: nbl:GJV52_10740

3. (5-Glutamyl)-peptide:amino-acid 5-glutamyltransferase, EC 2.3.2.2
   R-S-Glutathione + H2O <=> R-S-Cysteinylglycine + L-Glutamate  (cytosol)
   Genes: nbl:GJV52_05655

4. Gamma-Glutamylcysteine Synthetase, EC 6.3.2.2
   ATP + L-Glutamate + L-Cysteine => gamma-Glutamylcysteine + ADP + Phosphate + H+  (cytosol)
   Genes: nbl:GJV52_08290

5. Glutathione Synthase, EC 6.3.2.3
   ATP + Glycine + gamma-Glutamylcysteine => ADP + Phosphate + GSH + H+  (cytosol)
   Genes: chj:NCTC10426_01777 or nbl:GJV52_13015

6. GLUTATHIONE PEROXIDASE 6, EC 1.11.1.9
   H2O2 + 2 GSH => 2 H2O + Oxidized glutathione  (cytosol)
   Genes: nbl:GJV52_08670

7. Glutathione:L-Amino-Acid 5-Glutamyltransferase, EC 2.3.2.2
   L-Amino acid + GSH <=> (5-L-Glutamyl)-L-amino acid + Cys-Gly  (cytosol)
   Genes: nbl:GJV52_05655

8. L-cysteinylglycine dipeptidase, EC 3.4.11.1, 3.4.11.2, 3.4.11.23
   Cys-Gly + H2O <=> L-Cysteine + Glycine  (cytosol)
   Genes: nbl:GJV52_08815 or nbl:GJV52_02840 or tid:Thein_1728

9. Cytosol Aminopeptidase, EC 3.4.11.1, 3.4.11.2, 3.4.11.23
   R-S-Cysteinylglycine + H2O <=> R-S-Alanine + Glycine  (cytosol)
   Genes: nbl:GJV52_08815 or nbl:GJV52_02840 or tid:Thein_1728

10. Glutathione Gamma-Glutamylaminopeptidase, EC 2.3.2.2, 3.4.19.13
   H2O + GSH <=> L-Glutamate + Cys-Gly  (cytosol)
   Genes: nbl:GJV52_05655

Genes: nbl:GJV52_08815, nbl:GJV52_02840, tid:Thein_1728, nbl:GJV52_11955, nbl:GJV52_11910, nbl:GJV52_08290, chj:NCTC10426_01777, nbl:GJV52_13015, nbl:GJV52_10740, nbl:GJV52_08670, nbl:GJV52_05655